Coenzyme F0 biosynthesis in Amycolatopsis saalfeldensis

Class: Cofactor biosynthesis. Proteins placed by automatic annotation (unreviewed entries).

Member: 5-amino-6-(D-ribitylamino)uracil--L-tyrosine 4-hydroxyphenyl transferase (EC 2.5.1.147); 7,8-didemethyl-8-hydroxy-5-deazariboflavin synthase (EC 4.3.1.32). Genes: SAMN04489732_1224 (A0A1H8YKR3)
  5-amino-6-(D-ribitylamino)uracil + L-tyrosine + S-adenosyl-L-methionine = 5-amino-5-(4-hydroxybenzyl)-6-(D-ribitylimino)-5,6-dihydrouracil + 2-iminoacetate + 5'-deoxyadenosine + L-methionine + H(+) [RHEA:55200]
  5-amino-5-(4-hydroxybenzyl)-6-(D-ribitylimino)-5,6-dihydrouracil + S-adenosyl-L-methionine = 7,8-didemethyl-8-hydroxy-5-deazariboflavin + 5'-deoxyadenosine + L-methionine + NH4(+) + H(+) [RHEA:55204]
